Nitrotoluene degradation in Pseudomonas silesiensis
Subsystem of 1853130.6 (emmamglass/ProbioticsAndWomensHealth), a genome-scale metabolic model of Pseudomonas silesiensis. It holds 4 reactions and 7 genes.
The model file names no subsystems; reactions are grouped by the subsystem or pathway that their identifiers have in BiGG, VMH, KEGG or MetaCyc, so a group may be only a fragment of its pathway.
Gene identifiers with a prefix, such as theh:G7079_00525, appear to be sequence matches in KEGG and can belong to other species.

- Trinitrotoluene + 2 NADPH + 2 H+ ⇌ 4-Hydroxylamino-2,6-dinitrotoluene + H2O + 2 NADP in the cytosol. rxn07804 (EC 1.-.-.-), encoded by theh:G7079_00525 or psil:PMA3_11670 or pcv:BCS7_13660 or har:HEAR1430 or psil:PMA3_18795 or bmd:BMD_3139.
- 2 NADH + 2 H+ + Trinitrotoluene ⇌ H2O + 2 NAD + 4-Hydroxylamino-2,6-dinitrotoluene in the cytosol. rxn07807 (EC 1.-.-.-), encoded by theh:G7079_00525 or psil:PMA3_11670 or pcv:BCS7_13660 or har:HEAR1430 or psil:PMA3_18795 or bmd:BMD_3139.
- 2 NADH + 2 H+ + Trinitrotoluene ⇌ 2-Hydroxylamino-4,6-dinitrotoluene + H2O + 2 NAD in the cytosol. rxn07832 (EC 1.-.-.-), encoded by theh:G7079_00525 or psil:PMA3_11670 or pcv:BCS7_13660 or har:HEAR1430 or psil:PMA3_18795 or bmd:BMD_3139.
- 2,4-Diamino-6-nitrotoluene + Acetyl-CoA → 4-Acetamido-2-amino-6-nitrotoluene + CoA in the cytosol. acetyl-CoA:2,4-diamino-6-nitrotoluene N-acetyltransferase (EC 2.3.1.5), encoded by axe:P40_01960.

Genes: theh:G7079_00525, psil:PMA3_11670, pcv:BCS7_13660, har:HEAR1430, psil:PMA3_18795, bmd:BMD_3139, axe:P40_01960